Fatty acid biosynthesis in Jeotgalibaca porci

Class: Lipid metabolism. Proteins placed by automatic annotation (unreviewed entries).

Member: beta-ketoacyl-[acyl-carrier-protein] synthase III (EC 2.3.1.180); branched-chain beta-ketoacyl-[acyl-carrier-protein] synthase (EC 2.3.1.300). Genes: fabH (G7058_00310, A0A6G7WEI2)
  malonyl-[ACP] + acetyl-CoA + H(+) = 3-oxobutanoyl-[ACP] + CO2 + CoA [RHEA:12080]
  2-methylpropanoyl-CoA + malonyl-[ACP] + H(+) = 4-methyl-3-oxopentanoyl-[ACP] + CO2 + CoA [RHEA:42268]
  3-methylbutanoyl-CoA + malonyl-[ACP] + H(+) = 5-methyl-3-oxohexanoyl-[ACP] + CO2 + CoA [RHEA:42272]
  (2S)-2-methylbutanoyl-CoA + malonyl-[ACP] + H(+) = (4S)-4-methyl-3-oxohexanoyl-[ACP] + CO2 + CoA [RHEA:42276]
Member: 3-oxoacyl-[acyl-carrier-protein] reductase (EC 1.1.1.100). Genes: fabG (G7058_00330, A0A6G7WEH0)
  a (3R)-hydroxyacyl-[ACP] + NADP(+) = a 3-oxoacyl-[ACP] + NADPH + H(+) [RHEA:17397]
Member: beta-ketoacyl-[acyl-carrier-protein] synthase I (EC 2.3.1.41); beta-ketoacyl-[acyl-carrier-protein] synthase II (EC 2.3.1.179). Genes: fabF (G7058_00335, A0A6G7WED0)
  a fatty acyl-[ACP] + malonyl-[ACP] + H(+) = a 3-oxoacyl-[ACP] + holo-[ACP] + CO2 [RHEA:22836]
  (9Z)-hexadecenoyl-[ACP] + malonyl-[ACP] + H(+) = 3-oxo-(11Z)-octadecenoyl-[ACP] + holo-[ACP] + CO2 [RHEA:55040]
Other members. Genes: acpP (G7058_00315, A0A6G7WED1), accB (G7058_00340, A0A6G7WED4), acpP (G7058_02090, A0A6G7WF75)
